One subsystem of EMBL GEMs Tistrella mobilis KA081020 065, a genome-scale metabolic model of Tistrella mobilis KA081020 065: 3 reactions and 8 genes.
The model file names no subsystems; reactions are grouped by the subsystem or pathway that their identifiers have in BiGG, VMH, KEGG or MetaCyc, so a group may be only a fragment of its pathway.

reaction | equation | compartment | EC | gene rule | PMID
Acyl-CoA dehydrogenase (butanoyl-CoA) | Crotonoyl-CoA + H+ + NADH → Butanoyl-CoA + NAD+ | cytosol | 1.3.99.2 | WP_014743744.1 or WP_014744890.1 | -
Acyl-CoA dehydrogenase (hexanoyl-CoA) | H+ + Trans-Hex-2-enoyl-CoA + NADH → Hexanoyl-CoA (n-C6:0CoA) + NAD+ | cytosol | 1.3.1.44 | WP_014743744.1 or WP_014744890.1 | -
Fatty acid  CoA ligase  tetradecanoate | ATP + CoA + Tetradecanoate (n-C14:0) → AMP + Diphosphate + Tetradecanoyl-CoA (n-C14:0CoA) | cytosol | - | WP_014744005.1 or WP_014744899.1 or WP_014747622.1 or WP_014747967.1 or WP_014748385.1 or WP_014748405.1 | -

Subsystem: Fatty Acid Degradation